Pathway: Taurine and hypotaurine metabolism - Gemmatirosa kalamazoonensis
KEGG pathway gba00430
Organism: Gemmatirosa kalamazoonensis (Prokaryotes > Bacteria > Gemmatimonadota > Gemmatirosa)
Projected from a reference pathway through KEGG orthologs, so not all of it need apply to this organism.
Class: Metabolism > Metabolism of other amino acids

## Phosphate acetyltransferase-acetate kinase pathway, acetyl-CoA => acetate (module M00579, complete in this genome)
(1) Acetyl-CoA <=> Acetyl phosphate. Acetyl-CoA + Orthophosphate <=> CoA + Acetyl phosphate (R00230, EC 2.3.1.8). Catalysed by phosphate acetyltransferase: J421_3456.
(2) Acetyl phosphate <=> Acetate. ATP + Acetate <=> ADP + Acetyl phosphate (R00315, EC 2.7.2.1). Catalysed by acetate kinase: J421_3786.

## Further reactions
Taurine => 5-L-Glutamyl-taurine. (5-L-Glutamyl)-peptide + Taurine <=> Peptide + 5-L-Glutamyl-taurine (R01687, EC 2.3.2.2). Catalysed by gamma-glutamyltranspeptidase / glutathione hydrolase: J421_0254, J421_1221, J421_2136, J421_2837.
L-Alanine <=> Pyruvate. L-Alanine + NAD+ + H2O <=> Pyruvate + Ammonia + NADH + H+ (R00396, EC 1.4.1.1). Catalysed by alanine dehydrogenase: J421_3399.

## Modules complete in this genome
Phosphate acetyltransferase-acetate kinase pathway, acetyl-CoA => acetate (M00579)
